L-cysteine biosynthesis in Acinetobacter gyllenbergii CIP 110306 = MTCC 11365

Class: Amino-acid biosynthesis. Proteins placed by automatic annotation (unreviewed entries).

Sub-pathway: L-cysteine from L-serine
Step 2 of 2: cysteine synthase (EC 2.5.1.47). Genes: F957_03257 (A0A829HDK8), F957_03599 (A0A829HDQ4)
  O-acetyl-L-serine + hydrogen sulfide = L-cysteine + acetate [RHEA:14829]
